L-kynurenine degradation in Trichinella patagoniensis

Class: Amino-acid degradation. Proteins placed by automatic annotation (unreviewed entries).

Sub-pathway: L-alanine and anthranilate from L-kynurenine
Step 1 of 1: kynureninase (EC 3.7.1.3). Genes: Kynu (T12_10638, A0A0V0ZTA9)
  3-hydroxy-L-kynurenine + H2O = 3-hydroxyanthranilate + L-alanine + H(+) [RHEA:25143]
  L-kynurenine + H2O = anthranilate + L-alanine + H(+) [RHEA:16813]

Not placed at a step:
Other members. Genes: CCBL2 (T12_6905, A0A0V0ZVJ1)
